One subsystem of EMBL GEMs Deinococcus swuensis DY59, a genome-scale metabolic model of Deinococcus swuensis DY59: 15 reactions and 14 genes.
The model file names no subsystems; reactions are grouped by the subsystem or pathway that their identifiers have in BiGG, VMH, KEGG or MetaCyc, so a group may be only a fragment of its pathway.

reaction | equation | compartment | EC | gene rule | PMID
Glycolaldehyde dehydrogenase | Glycolaldehyde + H2O + NAD+ → Glycolate + 2 H+ + NADH | cytosol | 1.2.1.21 | WP_039682439.1 | -
2-amino-4-hydroxy-6-hydroxymethyldihydropteridine diphosphokinase | ATP + 2 Amino 4 hydroxy 6 hydroxymethyl 7 8 dihydropteridine → AMP + H+ + 2 Amino 4 hydroxy 6 hydroxymethyl 7 8 dihydropteridine diphosphate | cytosol | - | WP_039685807.1 | -
Dihydropteroate synthase | 4-Aminobenzoate + 2 Amino 4 hydroxy 6 hydroxymethyl 7 8 dihydropteridine diphosphate → Dihydropteroate + Diphosphate | cytosol | 2.5.1.15 | WP_039685807.1 or WP_081995251.1 | -
Dihydrofolate reductase | 7,8-Dihydrofolate + NADP+ ⇌ NADPH + Folate | cytosol | - | WP_081995265.1 | -
Folate reductase | NADPH + Folate → 7,8-Dihydrofolate + NADP+ | cytosol | 1.5.1.3 | WP_081995265.1 | -
Aminomethyltransferase | 5-Formyltetrahydrofolate + H+ → H2O + 5,10-Methenyltetrahydrofolate | cytosol | 2.1.2.10 | WP_039685742.1 or WP_052195603.1 | -
Methenyltetrahydrofolate cyclohydrolase | H2O + 5,10-Methenyltetrahydrofolate ⇌ 10-Formyltetrahydrofolate + H+ | cytosol | 3.5.4.9 | WP_039682583.1 or WP_039684830.1 | -
Formyltetrahydrofolate deformylase | 10-Formyltetrahydrofolate + H2O → Formate + H+ + 5,6,7,8-Tetrahydrofolate | cytosol | 3.5.1.10 | WP_039687105.1 | -
Formate-tetrahydrofolate ligase | ATP + Formate + 5,6,7,8-Tetrahydrofolate → 10-Formyltetrahydrofolate + ADP + Phosphate | cytosol | 6.3.4.3 | WP_039682583.1 | -
Glycine Cleavage System | Glycine + NAD+ + 5,6,7,8-Tetrahydrofolate → CO2 + 5,10-Methylenetetrahydrofolate + NADH + Ammonium | cytosol | 2.1.2.10 | WP_039682121.1 and WP_039685742.1 and WP_039685744.1 and WP_039685746.1 | -
Methylenetetrahydrofolate dehydrogenase (NADP) | 5,10-Methylenetetrahydrofolate + NADP+ ⇌ 5,10-Methenyltetrahydrofolate + NADPH | cytosol | 1.5.1.5 | WP_039682583.1 or WP_039684830.1 | -
Tetrahydrofolate aminomethyltransferase | H2O + 5,10-Methenyltetrahydrofolate → 5-Formyltetrahydrofolate + H+ | cytosol | 2.1.2.10 | WP_039684133.1 | -
5 formethyltetrahydrofolate cyclo ligase | 5-Formyltetrahydrofolate + ATP → ADP + 5,10-Methenyltetrahydrofolate + Phosphate | cytosol | 6.3.3.2 | WP_052195603.1 | -
Methylenetetrahydrofolate dehydrogenase  NAD | 5,10-Methylenetetrahydrofolate + NAD+ → 5,10-Methenyltetrahydrofolate + NADH | cytosol | 1.5.1.15 | WP_039682583.1 | -
5,10-methylenetetrahydrofolate reductase (NADH) | 2 H+ + 5,10-Methylenetetrahydrofolate + NADH → 5-Methyltetrahydrofolate + NAD+ | cytosol | 1.5.1.20 | WP_039683118.1 | -

Genes: WP_081995265.1, WP_039685807.1, WP_081995251.1, WP_039685742.1, WP_052195603.1, WP_039687105.1, WP_039682583.1, WP_039682439.1, WP_039682121.1, WP_039685744.1, WP_039685746.1, WP_039684830.1, WP_039683118.1, WP_039684133.1

Subsystem: Folate Metabolism